Protein translocation > nucleus > nucleocytoplasmic transport > nuclear pore complex (NPC) > inner ring > scaffold nucleoporin (NUP188)
Oryza sativa ssp. japonica, MapMan bin assignment (PLAZA 5.0)

Identifier: 23.5.1.1.2.2
Parent bin: Protein translocation > nucleus > nucleocytoplasmic transport > nuclear pore complex (NPC) > inner ring

Genes assigned to this bin (1):
- Os10g0154600
